# Limonene and pinene degradation - Mycolicibacterium mageritense
KEGG pathway mmat00903
Organism: Mycolicibacterium mageritense (Prokaryotes > Bacteria > Actinomycetota > Mycolicibacterium)
Projected from a reference pathway through KEGG orthologs, so not all of it need apply to this organism.
Class: Metabolism > Metabolism of terpenoids and polyketides

## Reactions
* (3S,6R)-6-Isopropenyl-3-methyl-2-oxo-oxepanone => (5R)-6-Hydroxy-5-isopropenyl-2-methylhexanoate. (3S,6R)-6-Isopropenyl-3-methyl-2-oxo-oxepanone + H2O <=> (5R)-6-Hydroxy-5-isopropenyl-2-methylhexanoate (R06391, EC 3.1.1.83). Catalysed by epsilon-lactone hydrolase: MMAGJ_08750.
* (4R,7R)-4-Isopropenyl-7-methyl-2-oxo-oxepanone => (3R)-6-Hydroxy-3-isopropenyl-heptanoate. (4R,7R)-4-Isopropenyl-7-methyl-2-oxo-oxepanone + H2O <=> (3R)-6-Hydroxy-3-isopropenyl-heptanoate (R06390, EC 3.1.1.83). Catalysed by epsilon-lactone hydrolase: MMAGJ_08750.
* Perillyl aldehyde => Perillic acid. Perillyl aldehyde + H2O + NAD+ <=> Perillic acid + NADH + H+ (R06366, EC 1.2.1.3). Catalysed by aldehyde dehydrogenase (NAD+): MMAGJ_00670, MMAGJ_18830, MMAGJ_35640, MMAGJ_45560, MMAGJ_51660.
* (3S,6S)-6-Isopropenyl-3-methyl-2-oxo-oxepanone => (5S)-6-Hydroxy-5-isopropenyl-2-methylhexanoate. (3S,6S)-6-Isopropenyl-3-methyl-2-oxo-oxepanone + H2O <=> (5S)-6-Hydroxy-5-isopropenyl-2-methylhexanoate (R06393, EC 3.1.1.83). Catalysed by epsilon-lactone hydrolase: MMAGJ_08750.
* (4S,7R)-4-Isopropenyl-7-methyl-2-oxo-oxepanone => (3S)-6-Hydroxy-3-isopropenyl-heptanoate. (4S,7R)-4-Isopropenyl-7-methyl-2-oxo-oxepanone + H2O <=> (3S)-6-Hydroxy-3-isopropenyl-heptanoate (R06392, EC 3.1.1.83). Catalysed by epsilon-lactone hydrolase: MMAGJ_08750.
